Organism: Fusarium mexicanum. Proteins placed by automatic annotation (unreviewed entries).

Sub-pathway: phenylpyruvate from prephenate
Step 1 of 1: prephenate dehydratase (EC 4.2.1.51). Genes: FMEXI_6271 (A0A8H5IZV8)
  prephenate + H(+) = 3-phenylpyruvate + CO2 + H2O [RHEA:21648]

Pathway: L-phenylalanine biosynthesis (amino-acid biosynthesis) in Fusarium mexicanum.
